Pathway: Cytoskeleton in muscle cells - Galendromus occidentalis (western predatory mite)
KEGG pathway goe04820
Organism: Galendromus occidentalis (western predatory mite) (Eukaryotes > Animals > other Arthropods > Chelicerates)
Projected from a reference pathway through KEGG orthologs, so not all of it need apply to this organism.
Class: Cellular Processes > Cell motility

[Genes]
- 100899091: collagen alpha-1(V) chain [K19721]
- Tsp (100899248): cartilage oligomeric matrix protein [K04659]
- 100901975: collagen alpha-2(IV) chain [K06237]
- 100903029: fibulin-1 [K17307]
- 100897438: LOW QUALITY PROTEIN: nidogen-2 [K06826]
- Sdc (100902122): syndecan [K16336]
- 100897335: LOW QUALITY PROTEIN: agrin-like [K06254]
- wb (100900764): laminin subunit alpha-1 [K05637]
- mys (100897265): LOW QUALITY PROTEIN: integrin beta-PS [K05719]
- rhea (100905461): talin-2 [K06271]
- Vinc (100899991): vinculin [K05700]
- 100898579: actin, clone 403 [K05692]
- 100900539: actin-5C [K05692]
- 100901181: actin, cytoplasmic 2 [K05692]
- Scgalpha (108864448): uncharacterized protein LOC108864448 [K27061]
- Scgbeta (114828371): beta-sarcoglycan [K12566]
- 100897463: delta-sarcoglycan-like [K12563]
- 100899390: delta-sarcoglycan [K12563]
- 100899530: delta-sarcoglycan [K27062]
- Syn1 (100897985): beta-1-syntrophin [K24064]
- Atpalpha (100908245): sodium/potassium-transporting ATPase subunit alpha isoform X2 [K01539; EC 7.2.2.13]
- 100898386: sodium/potassium-transporting ATPase subunit beta-2 [K01540]
- 100909358: sodium/potassium-transporting ATPase subunit beta-1-like [K01540]
- alpha-Spec (100906702): spectrin alpha chain [K06114]
- beta-Spec (100899621): spectrin beta chain-like [K06115]
- kst (100907782): spectrin beta chain, non-erythrocytic 1 [K06115]
- 100901125: muscle LIM protein 1 [K09377]
- 100904569: muscle LIM protein 1 [K09377]
- 100905046: muscle LIM protein 1 [K09377]
- 100907831: muscle LIM protein Mlp84B [K09377]
- 100908959: muscle LIM protein 1 [K09377]
- 100899376: LOW QUALITY PROTEIN: myosin heavy chain, muscle [K17751]
- 100900943: myosin heavy chain, muscle [K17751]
- 100906425: myosin heavy chain, muscle [K17751]
- zip (100900701): myosin heavy chain, non-muscle [K10352]
- 100901691: myosin regulatory light chain 2 [K10351]
- 100898971: myosin regulatory light chain 2, smooth muscle minor isoform [K12755]
- 100904566: myosin regulatory light chain 2-like [K12755]
- 100908185: troponin T [K12046]
- up (100908577): troponin T [K12046]
- Tm1 (100900886): tropomyosin isoform X1 [K10373]
- sls (100906733): titin [K12567; EC 2.7.11.1]
- cpa (100898965): F-actin-capping protein subunit alpha [K10364]
- 100906121: F-actin-capping protein subunit beta isoforms 1 and 2 [K10365]
- 100908617: F-actin-capping protein subunit beta isoforms 1 and 2 [K10365]
- 100897878: tropomodulin [K10370]
- 100908965: tropomodulin [K10370]
- Frl (100901196): formin-like protein [K23957]
- DAAM (100905024): disheveled-associated activator of morphogenesis 1 [K04512]
- 100904873: protein diaphanous homolog 2 [K05745]
- Eno (100905607): enolase [K01689; EC 4.2.1.11]
- 100907797: ankyrin-2 [K09255]
- AMPdeam (100908211): AMP deaminase 2 [K01490; EC 3.5.4.6]
- 100899043: delta(14)-sterol reductase [K19532; EC 1.3.1.70]
- 100904585: lamin-B1 [K12641]
- 100899636: LOW QUALITY PROTEIN: lamin Dm0 [K07611]
- 100899338
